MapMan bin: Chromatin organisation > DNA homeostasis
Species: Spirodela polyrhiza
Database: MapMan bin assignment (MapMan store resource 545)
Identifier: 12.6
Parent bin: Chromatin organisation
Child terms with annotated genes: Chromatin organisation > DNA homeostasis > DNA endonuclease (CAN) (1); Chromatin organisation > DNA homeostasis > DNA endonuclease (ENDO) (3); Chromatin organisation > DNA homeostasis > DNA exonuclease (NEN) (2)

Chromatin organisation > DNA homeostasis > DNA endonuclease (CAN) (1):
spipo6g0061900

Chromatin organisation > DNA homeostasis > DNA endonuclease (ENDO) (3):
spipo14g0057900, spipo19g0034900, spipo19g0035000

Chromatin organisation > DNA homeostasis > DNA exonuclease (NEN) (2):
- spipo1g0119600
- spipo29g0009800
